# PI3K-Akt signaling pathway - Hylobates moloch (silvery gibbon)
KEGG pathway hmh04151
Organism: Hylobates moloch (silvery gibbon) (Eukaryotes > Animals > Mammals > Primates)
Genes are placed on KEGG's reference pathway by orthology. The organism may not use every step.
Class: Environmental Information Processing > Signal transduction

The phosphatidylinositol 3' -kinase(PI3K)-Akt signaling pathway is activated by many types of cellular stimuli or toxic insults and regulates fundamental cellular functions such as transcription, translation, proliferation, growth, and survival. The binding of growth factors to their receptor tyrosine kinase (RTK) or G protein-coupled receptors (GPCR) stimulates class Ia and Ib PI3K isoforms, respectively. PI3K catalyzes the production of phosphatidylinositol-3,4,5-triphosphate (PIP3) at the cell membrane. PIP3 in turn serves as a second messenger that helps to activate Akt. Once active, Akt can control key cellular processes by phosphorylating substrates involved in apoptosis, protein synthesis, metabolism, and cell cycle.

## Interactions and regulation (reference wiring, genes placed by orthology)
- STK11 activates PRKAA1/PRKAA2.
- PRKAA1/PRKAA2 activates the complex of TSC2 + TSC1.
- The complex of TSC2 + TSC1 inhibits RHEB.
- RHEB activates the complex of RPTOR + MTOR + MLST8.
- The complex of RPTOR + MTOR + MLST8 inhibits EIF4EBP1 by phosphorylation.
- EIF4EBP1 inhibits EIF4E group (EIF4E, EIF4E1B, EIF4E2, 116461687 [EIF4E], 116466926 [EIF4E]).
- AMP activates PRKAA1/PRKAA2.
- DDIT4 indirectly activates the complex of TSC2 + TSC1.
- MTOR activates RPS6KB2/RPS6KB1 by phosphorylation.
- RPS6KB2/RPS6KB1 activates EIF4B and RPS6/116478549 [RP-S6e] by phosphorylation.
- EGF group (EGF, TGFA, EREG, AREG, FGF1, FGF2, FGF10, FGF17, FGF5, FGF9, FGF4, FGF3, FGF18, FGF20, FGF6, FGF7, FGF22, FGF8, FGF16, FGF19, FGF21, FGF23, NGF, BDNF, NTF3, NTF4, IGF1, IGF2, PDGFA, PDGFB, PDGFD, CSF1, KITLG, FLT3LG, VEGFA, VEGFB, PGF, VEGFC, VEGFD, ANGPT1, ANGPT2, ANGPT4, EFNA1, EFNA3, EFNA4, EFNA5, EFNA2, GDNF, ARTN, PSPN, 116463464 [PDGFC_D], 116463488 [PDGFC_D], 116464802 [NRTN], 116464888 [NRTN]) activates EGFR group (EGFR, ERBB2, ERBB3, ERBB4, FGFR1, FGFR2, FGFR3, FGFR4, NGFR, NTRK1, NTRK2, INSR, IGF1R, PDGFRA, PDGFRB, CSF1R, KIT, FLT3, FLT1, FLT4, KDR, MET, TEK, EPHA2, RET).
- EGFR group activates GRB2 and IRS1.
- GRB2 activates SOS1/SOS2.
- SOS1/SOS2 activates HRAS/KRAS/NRAS.
- HRAS/KRAS/NRAS activates RAF1 and PIK3CB group (PIK3CB, PIK3CA, PIK3CD, PIK3R1, PIK3R3, PIK3R2).
- RAF1 activates MAP2K1/MAP2K2/116814342 [MAP2K2] by phosphorylation.
- MAP2K1/MAP2K2/116814342 [MAP2K2] activates MAPK1/MAPK3 by phosphorylation.
- PIK3CB group activates Phosphatidylinositol-3,4,5-trisphosphate.
- Phosphatidylinositol-3,4,5-trisphosphate activates AKT3/AKT2/AKT1.
- AKT3/AKT2/AKT1 activates NOS3, CREB1 group (CREB1, ATF2, ATF4, CREB3L4, CREB3, CREB3L1, CREB3L3, CREB3L2, CREB5, 116810327 [ATF4], 116460313 [ATF6B]), IKBKG/CHUK/IKBKB and MDM2 by phosphorylation.
- AKT3/AKT2/AKT1 inhibits RAF1, GSK3B, CDKN1A, CDKN1B, FOXO3, BAD, CASP9, the complex of TSC2 + TSC1 and NR4A1 by phosphorylation.
- AKT3/AKT2/AKT1 is linked to BRCA1 (relation type not given).
- GSK3B inhibits GYS2/GYS1, MYC and CCND1 by phosphorylation.
- CDKN1B inhibits the complex of CDK2/CDK4/CDK6 + CCND1 group (CCND1, CCND2, CCND3, CCNE1, CCNE2).
- CDKN1A inhibits the complex of CDK2/CDK4/CDK6 + CCND1 group.
- BAD inhibits BCL2L1 and BCL2.
- FOXO3 induces expression of CDKN1B, RBL2, PCK1/PCK2, G6PC1/G6PC3/G6PC2, FASLG and BCL2L11.
- NR4A1 inhibits RXRA and BCL2.
- IKBKG/CHUK/IKBKB indirectly activates NFKB1/RELA.
- NFKB1/RELA induces expression of BCL2L1 and MYB.
- CREB1 group induces expression of BCL2 and MCL1.
- MDM2 inhibits TP53.
- IRS1 activates PIK3CB group.
- TLR2/TLR4 activates RAC1/116480287 [RAC1].
- RAC1/116480287 [RAC1] activates PIK3CB group.
- PPP2CB group (PPP2CB, PPP2CA, PPP2R1B, PPP2R1A, PPP2R2C, PPP2R2A, PPP2R2B, PPP2R2D, PPP2R3A, PPP2R3C, PPP2R5C, PPP2R5A, PPP2R5D, PPP2R5B, PPP2R5E, 116464141 [PPP2R3], 116464144 [PPP2R3]) inhibits AKT3/AKT2/AKT1 by dephosphorylation.
- PRL group (PRL, OSM, IL2, IL3, IL6, IL4, IL7, IFNB1, CSF3, 116458733 [GH], 116458330 [IFNA], 116458331 [IFNA], 116458332 [IFNA], 116458527 [IFNA], 116458611 [IFNA], 116458660 [IFNA], 116463856 [EPO], 116463860 [EPO]) activates the complex of GHR group (GHR, PRLR, OSMR, IL2RA, IL2RB, IL2RG, IL6R, IL4R, IL7R, IFNAR1, IFNAR2, EPOR, CSF3R) + JAK1/JAK2/JAK3.
- The complex of CD19 + PIK3AP1 activates PIK3CB group.
- SYK activates CD19 by phosphorylation.
- JAK1/JAK2/JAK3 activates PIK3CB group.
- THEM4/116481672 [THEM4] inhibits AKT3/AKT2/AKT1.
- VWF group (VWF, THBS1, THBS3, THBS4, COMP, LAMC1, LAMB1, LAMA1, LAMA2, FN1, COL1A1, COL1A2, COL2A1, COL4A2, COL4A1, COL4A3, COL4A4, COL4A6, COL4A5, COL6A6, COL6A5, COL6A1, COL6A2, COL6A3, COL9A3, COL9A1, COL9A2, LAMA5, LAMA3, LAMA4, LAMB2, LAMB3, LAMB4, LAMC2, LAMC3, CHAD, RELN, SPP1, VTN, TNXB, TNR, TNN, TNC, IBSP, 116477024 [THBS2S], 116462088 [COL6A]) activates the complex of ITGA2B group (ITGA2B, ITGA1, ITGA2, ITGA3, ITGA4, ITGA5, ITGA6, ITGAV, ITGA7, ITGA8, ITGA9, ITGA10, ITGA11) + ITGB1 group (ITGB1, ITGB3, ITGB4, ITGB5, ITGB6, ITGB7, ITGB8) + PTK2.
- PTK2 activates PIK3CB group.
- MAGI1/MAGI2 activates PTEN/116484246 [PTEN].
- PTEN/116484246 [PTEN] inhibits Phosphatidylinositol-3,4,5-trisphosphate by dephosphorylation.
- The complex of HSP90AB1 group (HSP90AB1, HSP90AA1, HSP90B1, 116469780 [HSP90B]) + CDC37 activates AKT3/AKT2/AKT1.
- CRTC2 activates AKT3/AKT2/AKT1 by phosphorylation.
- PHLPP1/PHLPP2 inhibits AKT3/AKT2/AKT1 by dephosphorylation.
- TCL1A/TCL1B/MTCP1 activates AKT3/AKT2/AKT1.
- YWHAB group (YWHAB, YWHAZ, YWHAQ, YWHAE, YWHAH, YWHAG, 116468774 [YWHAB_Q_Z], 116475043 [YWHAB_Q_Z], 116810056 [YWHAB_Q_Z]) inhibits FOXO3 and BAD.
- The complex of GNB1 group (GNB1, GNB3, GNB5, GNG2, GNG3, GNG4, GNG5, GNG5B, GNG7, GNG8, GNG10, GNG11, GNG12, GNG13, GNGT1, GNGT2, 116463853 [GNB2], 116463857 [GNB2], 116457866 [GNG5], 116476763 [GNG5], 116477213 [GNG5]) + F2R group (F2R, CHRM1, CHRM2, LPAR1, LPAR2, LPAR3, LPAR4, LPAR5, LPAR6) activates PIK3CG/PIK3R5/PIK3R6.
- PIK3CG/PIK3R5/PIK3R6 activates Phosphatidylinositol-3,4,5-trisphosphate.

## Genes
- PPP2R5C (116456172): serine/threonine-protein phosphatase 2A 56 kDa regulatory subunit gamma isoform isoform X1 [K11584]
- PRKAA1 (116456560): 5'-AMP-activated protein kinase catalytic subunit alpha-1 isoform X1 [K07198; EC 2.7.11.31]
- EIF4E (116456569): eukaryotic translation initiation factor 4E isoform X1 [K03259]
- IL7R (116456636): interleukin-7 receptor subunit alpha [K05072]
- FGF10 (116456678): fibroblast growth factor 10 [K04358]
- FGFR3 (116456707): fibroblast growth factor receptor 3 isoform X5 [K05094; EC 2.7.10.1]
- PIK3AP1 (116456713): phosphoinositide 3-kinase adapter protein 1 isoform X1 [K12230]
- PRLR (116456814): prolactin receptor [K05081]
- GHR (116456888): growth hormone receptor [K05080]
- GDNF (116456961): glial cell line-derived neurotrophic factor [K05452]
- PPP2R2C (116456980): protein phosphatase 2, regulatory subunit B, gamma isoform X2 [K04354]
- OSMR (116457092): oncostatin-M-specific receptor subunit beta isoform X2 [K05057]
- PPP2R5A (116457311): serine/threonine-protein phosphatase 2A 56 kDa regulatory subunit alpha isoform isoform X1 [K11584]
- LAMB3 (116457403): laminin subunit beta-3 [K06244]
- GNG4 (116457634): guanine nucleotide-binding protein G(I)/G(S)/G(O) subunit gamma-4 [K04541]
- LAMC1 (116457708): laminin subunit gamma-1 [K05635]
- JAK1 (116457829): tyrosine-protein kinase JAK1 isoform X1 [K11217; EC 2.7.10.2]
- 116457866: guanine nucleotide-binding protein G(I)/G(S)/G(O) subunit gamma-5-like [K04542]
- PTEN (116457897): phosphatidylinositol 3,4,5-trisphosphate 3-phosphatase and dual-specificity protein phosphatase PTEN isoform X2 [K01110; EC 3.1.3.16, 3.1.3.48, 3.1.3.67]
- AKT3 (116457903): RAC-gamma serine/threonine-protein kinase isoform X1 [K04456; EC 2.7.11.1]
- LAMC2 (116457985): laminin subunit gamma-2 [K06246]
- PRKAA2 (116458112): 5'-AMP-activated protein kinase catalytic subunit alpha-2 isoform X1 [K07198; EC 2.7.11.31]
- TEK (116458259): angiopoietin-1 receptor isoform X1 [K05121; EC 2.7.10.1]
- YWHAE (116458285): 14-3-3 protein epsilon [K06630]
- 116458330: interferon alpha [K05414]
- 116458331: interferon alpha [K05414]
- 116458332: interferon alpha [K05414]
- JAK2 (116458453): tyrosine-protein kinase JAK2 [K04447; EC 2.7.10.2]
- 116458527: interferon alpha [K05414]
- PIK3R5 (116458584): phosphoinositide 3-kinase regulatory subunit 5 isoform X1 [K21290]
- OSM (116458600): oncostatin-M [K05418]
- 116458611: interferon alpha [K05414]
- ATF4 (116458613): cyclic AMP-dependent transcription factor ATF-4 [K04374]
- 116458660: interferon alpha [K05414]
- IL2RB (116458708): interleukin-2 receptor subunit beta [K05069]
- PDGFB (116458711): platelet-derived growth factor subunit B [K17386]
- 116458733: growth hormone [K05438]
- IFNB1 (116458843): interferon beta [K05415]
- PIK3R6 (116458845): phosphoinositide 3-kinase regulatory subunit 6 isoform X1 [K21290]
- TP53 (116459052): cellular tumor antigen p53 [K04451]
- RPS6 (116459111): small ribosomal subunit protein eS6 [K02991]
- MAPK1 (116459126): mitogen-activated protein kinase 1 [K04371; EC 2.7.11.24]
- DDIT4 (116459242): DNA damage-inducible transcript 4 protein [K08270]
- YWHAH (116459370): 14-3-3 protein eta [K16198]
- PRL (116459715): prolactin isoform X2 [K05439]
- VEGFA (116459737): vascular endothelial growth factor A, long form isoform X1 [K05448]
- TNXB (116459782): tenascin-X [K06252]
- CCND3 (116460133): G1/S-specific cyclin-D3 isoform X1 [K10152]
- HSP90AB1 (116460213): heat shock protein HSP 90-beta [K04079]
- 116460313: cyclic AMP-dependent transcription factor ATF-6 beta [K09049]
- PPP2R5D (116460459): serine/threonine-protein phosphatase 2A 56 kDa regulatory subunit delta isoform isoform X1 [K11584]
- CDKN1A (116460475): cyclin-dependent kinase inhibitor 1 isoform X1 [K06625]
- COL9A3 (116460812): collagen alpha-3(IX) chain [K08131]
- SGK2 (116460923): serine/threonine-protein kinase Sgk2 [K13303; EC 2.7.11.1]
- ANGPT4 (116461063): angiopoietin-4 [K05467]
- PCK1 (116461134): phosphoenolpyruvate carboxykinase, cytosolic [GTP] [K01596; EC 4.1.1.32]
- YWHAB (116461242): 14-3-3 protein beta/alpha isoform X1 [K16197]
- RET (116461332): proto-oncogene tyrosine-protein kinase receptor Ret isoform X1 [K05126; EC 2.7.10.1]
- BCL2L1 (116461353): bcl-2-like protein 1 isoform X1 [K04570]
- LAMA5 (116461395): laminin subunit alpha-5 [K06240]
- SPP1 (116461447): osteopontin isoform X1 [K06250]
- IKBKB (116461632): inhibitor of nuclear factor kappa-B kinase subunit beta isoform X1 [K07209; EC 2.7.11.10]
- NR4A1 (116461658): nuclear receptor subfamily 4 group A member 1 isoform X1 [K04465]
- 116461687: translation initiation factor 4E [K03259]
- COL6A6 (116461711): collagen alpha-6(VI) chain [K06238]
- PPP2CB (116461729): serine/threonine-protein phosphatase 2A catalytic subunit beta isoform [K04382; EC 3.1.3.16]
- PPP2R3A (116461731): serine/threonine-protein phosphatase 2A regulatory subunit B'' subunit alpha isoform X1 [K11583]
- COL6A5 (116461734): collagen alpha-5(VI) chain isoform X1 [K06238]
- ITGB1 (116461858): integrin beta-1 [K05719]
- EIF4EBP1 (116461880): eukaryotic translation initiation factor 4E-binding protein 1 [K07205]
- FGF17 (116461936): fibroblast growth factor 17 isoform X1 [K04358]
- COL2A1 (116462068): collagen alpha-1(II) chain [K19719]
- 116462088: collagen alpha-4(VI) chain-like [K06238]
- PIK3CB (116462105): phosphatidylinositol 4,5-bisphosphate 3-kinase catalytic subunit beta isoform isoform X1 [K00922; EC 2.7.1.153]
- FGFR1 (116462129): fibroblast growth factor receptor 1 isoform X1 [K04362; EC 2.7.10.1]
- PPP2R2A (116462147): serine/threonine-protein phosphatase 2A 55 kDa regulatory subunit B alpha isoform isoform X1 [K04354]
- ITGA2 (116462272): integrin alpha-2 [K06481]
- GNG13 (116462301): guanine nucleotide-binding protein G(I)/G(S)/G(O) subunit gamma-13 [K04547]
- ITGA1 (116462304): integrin alpha-1 [K06480]
- MLST8 (116462500): target of rapamycin complex subunit LST8 isoform X1 [K08266]
- TSC2 (116462653): tuberin isoform X1 [K07207]
- PIK3R1 (116462749): phosphatidylinositol 3-kinase regulatory subunit alpha isoform X1 [K02649]
- PDGFA (116462932): platelet-derived growth factor subunit A isoform X1 [K04359]
- 116463464: platelet derived growth factor C/D [K05450]
- 116463488: platelet derived growth factor C/D [K05450]
- FGF2 (116463600): fibroblast growth factor 2 [K18497]
- 116463853: guanine nucleotide-binding protein G(I)/G(S)/G(T) subunit beta-2 isoform X1 [K04537]
- 116463856: erythropoietin [K05437]
- 116463857: guanine nucleotide-binding protein G(I)/G(S)/G(T) subunit beta-2 isoform X1 [K04537]
- 116463860: erythropoietin [K05437]
- 116464141: serine/threonine-protein phosphatase 2A regulatory subunit B'' subunit beta isoform X1 [K11583]
- 116464144: serine/threonine-protein phosphatase 2A regulatory subunit B'' subunit beta-like [K11583]
- 116464802: neurturin [K25414]
- IKBKG (116464818): NF-kappa-B essential modulator isoform X2 [K07210]
- 116464828: serine/threonine-protein kinase N2-like [K23691; EC 2.7.11.13]
- 116464888: neurturin [K25414]
- IL2RG (116464897): cytokine receptor common subunit gamma [K05070]
- 116465256: serine/threonine-protein kinase N2-like [K23691; EC 2.7.11.13]
- TLR2 (116465400): toll-like receptor 2 [K10159]
- VEGFC (116466046): vascular endothelial growth factor C isoform X1 [K05449]
- FGF5 (116466374): fibroblast growth factor 5 isoform X1 [K04358]
- HRAS (116466571): GTPase HRas isoform X3 [K02833]
- MAGI1 (116466631): membrane-associated guanylate kinase, WW and PDZ domain-containing protein 1 isoform X2 [K05631]
- RAF1 (116466754): RAF proto-oncogene serine/threonine-protein kinase isoform X1 [K04366; EC 2.7.11.1]
- ITGB5 (116466843): integrin beta-5 isoform X1 [K06588]
- GSK3B (116466895): glycogen synthase kinase-3 beta isoform X1 [K03083; EC 2.7.11.26]
- EREG (116466917): proepiregulin [K09784]
- 116466926: translation initiation factor 4E [K03259]
- FLT1 (116467120): vascular endothelial growth factor receptor 1 isoform X1 [K05096; EC 2.7.10.1]
- FLT3 (116467123): receptor-type tyrosine-protein kinase FLT3 isoform X1 [K05092; EC 2.7.10.1]
- FGF9 (116467157): fibroblast growth factor 9 [K04358]
- IL2RA (116467163): interleukin-2 receptor subunit alpha isoform X1 [K05068]
- LPAR6 (116467262): lysophosphatidic acid receptor 6 [K04273]
- PDGFRA (116467343): platelet-derived growth factor receptor alpha [K04363; EC 2.7.10.1]
- 116467394: serine/threonine-protein kinase N2-like [K23691; EC 2.7.11.13]
- 116467486: serine/threonine-protein kinase N2-like [K23691; EC 2.7.11.13]
- KIT (116467540): mast/stem cell growth factor receptor Kit isoform X1 [K05091; EC 2.7.10.1]
- KDR (116467558): vascular endothelial growth factor receptor 2 [K05098; EC 2.7.10.1]
- COL4A2 (116467559): collagen alpha-2(IV) chain isoform X1 [K06237]
- COL4A1 (116467560): collagen alpha-1(IV) chain isoform X5 [K06237]
- NTRK1 (116467918): high affinity nerve growth factor receptor [K03176; EC 2.7.10.1]
- ITGA10 (116467997): integrin alpha-10 [K06586]
- FGF19 (116468256): fibroblast growth factor 19 [K22603]
- FGF4 (116468258): fibroblast growth factor 4 [K04358]
- FGF3 (116468259): fibroblast growth factor 3 [K04358]
- NGF (116468350): beta-nerve growth factor [K02582]
- LPAR3 (116468390): lysophosphatidic acid receptor 3 [K04294]
- BCL2 (116468493): apoptosis regulator Bcl-2 [K02161]
- PHLPP1 (116468494): LOW QUALITY PROTEIN: PH domain leucine-rich repeat-containing protein phosphatase 1 [K16340; EC 3.1.3.16]
- LAMA3 (116468664): laminin subunit alpha-3 isoform X1 [K06240]
- LAMA1 (116468730): laminin subunit alpha-1 [K05637]
- 116468774: 14-3-3 protein theta-like [K16197]
- GNG3 (116468899): guanine nucleotide-binding protein G(I)/G(S)/G(O) subunit gamma-3 [K04540]
- CHRM1 (116468912): muscarinic acetylcholine receptor M1 [K04129]
- VEGFB (116468948): vascular endothelial growth factor B isoform X1 [K16858]
- BAD (116468949): bcl2-associated agonist of cell death [K02158]
- PPP2R5B (116468973): serine/threonine-protein phosphatase 2A 56 kDa regulatory subunit beta isoform isoform X1 [K11584]
- RELA (116469011): transcription factor p65 isoform X1 [K04735]
- RPS6KB2 (116469076): ribosomal protein S6 kinase beta-2 isoform X1 [K04688; EC 2.7.11.1]
- CCND1 (116469117): G1/S-specific cyclin-D1 [K04503]
- IGF2 (116469151): insulin-like growth factor II isoform X1 [K13769]
- COL9A1 (116469239): collagen alpha-1(IX) chain isoform X1 [K08131]
- THBS3 (116469325): thrombospondin-3 isoform X1 [K04659]
- EFNA1 (116469334): ephrin-A1 [K05462]
- EFNA3 (116469337): ephrin-A3 isoform X1 [K05462]
- EFNA4 (116469338): ephrin-A4 isoform X1 [K05462]
- IL6R (116469359): interleukin-6 receptor subunit alpha isoform X1 [K05055]
- CRTC2 (116469375): CREB-regulated transcription coactivator 2 isoform X1 [K16333]
- CREB3L4 (116469376): cyclic AMP-responsive element-binding protein 3-like protein 4 isoform X1 [K09048]
- THEM4 (116469427): acyl-coenzyme A thioesterase THEM4 [K16339; EC 3.1.2.2]
- MCL1 (116469481): induced myeloid leukemia cell differentiation protein Mcl-1 isoform X1 [K02539]
- NRAS (116469568): GTPase NRas [K07828]
- CSF1 (116469641): macrophage colony-stimulating factor 1 [K05453]
- 116469780: heat shock protein 90kDa beta [K09487]
- PKN2 (116469808): serine/threonine-protein kinase N2 isoform X1 [K23691; EC 2.7.11.13]
- GNG5 (116469841): guanine nucleotide-binding protein G(I)/G(S)/G(O) subunit gamma-5 [K04542]
- GNG12 (116469917): guanine nucleotide-binding protein G(I)/G(S)/G(O) subunit gamma-12 [K04347]
- CD19 (116470199): B-lymphocyte antigen CD19 isoform X1 [K06465]
- MAPK3 (116470222): mitogen-activated protein kinase 3 [K04371; EC 2.7.11.24]
- IL3 (116470325): interleukin-3 [K04736]
- FOXO3 (116470667): forkhead box protein O3 isoform X1 [K09408]
- IL4 (116470836): interleukin-4 isoform X1 [K05430]
- EFNA5 (116470959): ephrin-A5 isoform X1 [K05462]
- THBS4 (116471062): thrombospondin-4 [K04659]
- F2R (116471090): proteinase-activated receptor 1 [K03914]
- LAMA4 (116471121): laminin subunit alpha-4 [K06241]
- IL4R (116471167): interleukin-4 receptor subunit alpha isoform X1 [K05071]
- RBL2 (116471255): retinoblastoma-like protein 2 isoform X2 [K16332]
- PHLPP2 (116471472): PH domain leucine-rich repeat-containing protein phosphatase 2 isoform X1 [K16340; EC 3.1.3.16]
- PPP2CA (116471508): serine/threonine-protein phosphatase 2A catalytic subunit alpha isoform [K04382; EC 3.1.3.16]
- FGF1 (116471654): LOW QUALITY PROTEIN: fibroblast growth factor 1 [K18496]
- PPP2R2B (116471675): serine/threonine-protein phosphatase 2A 55 kDa regulatory subunit B beta isoform isoform X1 [K04354]
- CSF1R (116471709): macrophage colony-stimulating factor 1 receptor [K05090; EC 2.7.10.1]
- PDGFRB (116471711): platelet-derived growth factor receptor beta [K05089; EC 2.7.10.1]
- FGF18 (116471846): fibroblast growth factor 18 isoform X1 [K04358]
- FGFR4 (116471901): fibroblast growth factor receptor 4 [K05095; EC 2.7.10.1]
- EIF4E1B (116471910): eukaryotic translation initiation factor 4E type 1B isoform X1 [K03259]
- FLT4 (116471959): vascular endothelial growth factor receptor 3 isoform X1 [K05097; EC 2.7.10.1]
- FGF23 (116472213): fibroblast growth factor 23 [K22428]
- FASLG (116472296): tumor necrosis factor ligand superfamily member 6 isoform X1 [K04389]
- FGF20 (116472375): fibroblast growth factor 20 [K04358]
- CCND2 (116472548): G1/S-specific cyclin-D2 [K10151]
- FGF6 (116472553): fibroblast growth factor 6 [K04358]
- NTF3 (116472566): neurotrophin-3 isoform X1 [K04356]
- VWF (116472569): von Willebrand factor [K03900]
- SGK1 (116472584): serine/threonine-protein kinase Sgk1 isoform X1 [K13302; EC 2.7.11.1]
- LPAR5 (116472587): lysophosphatidic acid receptor 5 [K08390]
- GNB3 (116472600): guanine nucleotide-binding protein G(I)/G(S)/G(T) subunit beta-3 [K07825]
- MYB (116472627): transcriptional activator Myb isoform X1 [K09420]
- CDKN1B (116472702): cyclin-dependent kinase inhibitor 1B [K06624]
- GYS2 (116472766): glycogen [starch] synthase, liver [K00693; EC 2.4.1.11]
- KRAS (116472788): GTPase KRas isoform X1 [K07827]
- CSF3R (116472954): granulocyte colony-stimulating factor receptor [K05061]
- COL9A2 (116473008): collagen alpha-2(IX) chain [K08131]
- ARTN (116473063): artemin isoform X1 [K25415]
- PIK3R3 (116473104): phosphatidylinositol 3-kinase regulatory subunit gamma isoform X2 [K02649]
- TNR (116473198): tenascin-R isoform X1 [K06252]
- TNN (116473202): tenascin-N [K06252]
- LAMB2 (116473484): laminin subunit beta-2 isoform X1 [K06243]
- ITGA9 (116473673): integrin alpha-9 [K06585]
- ANGPT2 (116473842): angiopoietin-2 isoform X1 [K05466]
- G6PC1 (116474153): glucose-6-phosphatase catalytic subunit 1 [K01084; EC 3.1.3.9]
- RPS6KB1 (116474442): ribosomal protein S6 kinase beta-1 isoform X1 [K04688; EC 2.7.11.1]
- ITGA8 (116474495): integrin alpha-8 [K06584]
- VTN (116474619): vitronectin [K06251]
- CHAD (116474643): chondroadherin [K06248]
- COL1A1 (116474649): collagen alpha-1(I) chain [K06236]
- ITGA3 (116474657): integrin alpha-3 isoform X2 [K06482]
- NGFR (116474666): tumor necrosis factor receptor superfamily member 16 [K02583]
- GNGT2 (116474673): guanine nucleotide-binding protein G(I)/G(S)/G(O) subunit gamma-T2 [K04549]
- ERBB2 (116474757): receptor tyrosine-protein kinase erbB-2 isoform X1 [K05083; EC 2.7.10.1]
- CSF3 (116474768): granulocyte colony-stimulating factor [K05423]
- BRCA1 (116474903): breast cancer type 1 susceptibility protein isoform X1 [K10605; EC 2.3.2.27]
- IBSP (116474918): bone sialoprotein 2 [K06253]
- G6PC3 (116474929): glucose-6-phosphatase 3 isoform X1 [K01084; EC 3.1.3.9]
- ITGA2B (116474939): integrin alpha-IIb [K06476]
- ITGB3 (116475015): integrin beta-3 [K06493]
- 116475043: LOW QUALITY PROTEIN: 14-3-3 protein zeta/delta-like [K16197]
- AREG (116475072): amphiregulin [K09782]
- CREB3 (116475074): cyclic AMP-responsive element-binding protein 3 [K09048]
- NTRK2 (116475199): BDNF/NT-3 growth factors receptor isoform X2 [K04360; EC 2.7.10.1]
- SYK (116475231): tyrosine-protein kinase SYK isoform X1 [K05855; EC 2.7.10.2]
- LPAR1 (116475535): lysophosphatidic acid receptor 1 [K04289]
- GNG10 (116475542): guanine nucleotide-binding protein G(I)/G(S)/G(O) subunit gamma-10 [K04545]
- TNC (116475587): tenascin [K06252]
- TLR4 (116475593): toll-like receptor 4 isoform X1 [K10160]
- PKN3 (116475728): serine/threonine-protein kinase N3 isoform X1 [K23692; EC 2.7.11.13]
- LAMC3 (116475776): laminin subunit gamma-3 isoform X2 [K06247]
- TSC1 (116475805): hamartin isoform X1 [K07206]
- RXRA (116475838): retinoic acid receptor RXR-alpha isoform X1 [K08524]
- CREB3L1 (116476303): cyclic AMP-responsive element-binding protein 3-like protein 1 [K09048]
- BDNF (116476405): brain-derived neurotrophic factor isoform X1 [K04355]
- 116476763: guanine nucleotide-binding protein G(I)/G(S)/G(O) subunit gamma-5 [K04542]
- PDGFD (116476871): platelet-derived growth factor D isoform X1 [K05450]
- LAMA2 (116476913): laminin subunit alpha-2 [K05637]
- PPP2R1B (116476925): serine/threonine-protein phosphatase 2A 65 kDa regulatory subunit A beta isoform isoform X2 [K03456]
- 116477024: thrombospondin-2-like [K04659]
- 116477213: guanine nucleotide-binding protein G(I)/G(S)/G(O) subunit gamma-5-like [K04542]
- HSP90B1 (116478026): endoplasmin [K09487]
- IGF1 (116478036): insulin-like growth factor I isoform X1 [K05459]
- PPP2R1A (116478074): serine/threonine-protein phosphatase 2A 65 kDa regulatory subunit A alpha isoform [K03456]
- FLT3LG (116478208): fms-related tyrosine kinase 3 ligand isoform X1 [K05454]
- NTF4 (116478219): neurotrophin-4 [K12457]
- GYS1 (116478223): glycogen [starch] synthase, muscle [K00693; EC 2.4.1.11]
- GNG8 (116478306): guanine nucleotide-binding protein G(I)/G(S)/G(O) subunit gamma-8 isoform X1 [K04544]
- PSPN (116478328): persephin [K25416]
- CDC37 (116478448): hsp90 co-chaperone Cdc37 [K09554]
- EPOR (116478479): erythropoietin receptor [K05079]
- YWHAZ (116478498): 14-3-3 protein zeta/delta [K16197]
- 116478549: small subunit ribosomal protein S6e [K02991]
- JAK3 (116478681): tyrosine-protein kinase JAK3 isoform X1 [K11218; EC 2.7.10.2]
- PIK3R2 (116478691): phosphatidylinositol 3-kinase regulatory subunit beta [K02649]
- COMP (116478719): cartilage oligomeric matrix protein [K04659]
- LPAR2 (116478752): lysophosphatidic acid receptor 2 [K04291]
- CCNE1 (116478827): G1/S-specific cyclin-E1 isoform X1 [K06626]
- MDM2 (116478988): E3 ubiquitin-protein ligase Mdm2 isoform X2 [K06643; EC 2.3.2.27]
- KITLG (116479070): kit ligand isoform X1 [K05461]
- INSR (116479486): insulin receptor [K04527; EC 2.7.10.1]
- PKN1 (116479519): serine/threonine-protein kinase N1 [K06071; EC 2.7.11.13]
- EGF (116479721): pro-epidermal growth factor isoform X1 [K04357]
- FGF21 (116479726): fibroblast growth factor 21 [K22429]
- IL2 (116479944): interleukin-2 [K05429]
- YWHAQ (116480214): 14-3-3 protein theta [K16197]
- 116480287: ras-related C3 botulinum toxin substrate 1-like [K04392]
- AKT2 (116480683): RAC-beta serine/threonine-protein kinase [K04456; EC 2.7.11.1]
- CDK4 (116480850): cyclin-dependent kinase 4 [K02089; EC 2.7.11.22]
- ERBB3 (116480929): receptor tyrosine-protein kinase erbB-3 [K05084; EC 2.7.10.1]
- CDK2 (116480938): cyclin-dependent kinase 2 isoform X1 [K02206; EC 2.7.11.22]
- ITGA7 (116480953): integrin alpha-7 isoform X2 [K06583]
- ITGA5 (116480965): integrin alpha-5 [K06484]
- ITGB7 (116481014): integrin beta-7 [K06590]
- EIF4B (116481023): eukaryotic translation initiation factor 4B isoform X1 [K03258]
- PIK3CA (116481263): phosphatidylinositol 4,5-bisphosphate 3-kinase catalytic subunit alpha isoform isoform X1 [K00922; EC 2.7.1.153]
- GNB5 (116481481): guanine nucleotide-binding protein subunit beta-5 [K04539]
- THBS1 (116481505): thrombospondin-1 [K16857]
- 116481672: acyl-coenzyme A thioesterase THEM4-like [K16339; EC 3.1.2.2]
- IFNAR1 (116481707): interferon alpha/beta receptor 1 [K05130]
- COL6A1 (116481730): collagen alpha-1(VI) chain [K06238]
- COL6A2 (116481731): collagen alpha-2(VI) chain isoform X1 [K06238]
- PPP2R2D (116481894): serine/threonine-protein phosphatase 2A 55 kDa regulatory subunit B delta isoform isoform X1 [K04354]
- IGF1R (116482110): insulin-like growth factor 1 receptor isoform X4 [K05087; EC 2.7.10.1]
- MAP2K1 (116482295): dual specificity mitogen-activated protein kinase kinase 1 [K04368; EC 2.7.12.2]
- ITGA11 (116482335): integrin alpha-11 [K06587]
- FGFR2 (116482607): fibroblast growth factor receptor 2 isoform X1 [K05093; EC 2.7.10.1]
- IFNAR2 (116482629): interferon alpha/beta receptor 2 isoform X1 [K05131]
- FGF7 (116482647): fibroblast growth factor 7 [K04358]
- GNG7 (116483152): guanine nucleotide-binding protein G(I)/G(S)/G(O) subunit gamma-7 [K04543]
- RPTOR (116483190): regulatory-associated protein of mTOR [K07204]
- STK11 (116483317): serine/threonine-protein kinase STK11 [K07298; EC 2.7.11.1]
- NFKB1 (116483343): nuclear factor NF-kappa-B p105 subunit isoform X1 [K02580]
- BCL2L11 (116483374): bcl-2-like protein 11 isoform X2 [K16341]
- TGFA (116483502): protransforming growth factor alpha [K08774]
- CREB3L3 (116483538): cyclic AMP-responsive element-binding protein 3-like protein 3 isoform X1 [K09048]
- MAP2K2 (116483548): dual specificity mitogen-activated protein kinase kinase 2 [K04369; EC 2.7.12.2]
- EFNA2 (116483932): ephrin-A2 [K05462]
- FGF22 (116483940): fibroblast growth factor 22 isoform X2 [K04358]
- PRKCA (116483969): protein kinase C alpha type [K02677; EC 2.7.11.13]
- SOS1 (116484062): son of sevenless homolog 1 isoform X1 [K03099]
- ITGB4 (116484080): integrin beta-4 [K06525]
- GRB2 (116484153): growth factor receptor-bound protein 2 [K04364]
- 116484246: phosphatidylinositol 3,4,5-trisphosphate 3-phosphatase and dual-specificity protein phosphatase PTEN-like [K01110; EC 3.1.3.16, 3.1.3.48, 3.1.3.67]
- SOS2 (116484470): son of sevenless homolog 2 isoform X1 [K03099]
- GNG2 (116484566): guanine nucleotide-binding protein G(I)/G(S)/G(O) subunit gamma-2 isoform X3 [K07826]
- PPP2R3C (116484616): serine/threonine-protein phosphatase 2A regulatory subunit B'' subunit gamma isoform X1 [K11583]
- PPP2R5E (116484668): serine/threonine-protein phosphatase 2A 56 kDa regulatory subunit epsilon isoform [K11584]
- FGF8 (116484687): fibroblast growth factor 8 isoform X1 [K04358]
- PCK2 (116484949): phosphoenolpyruvate carboxykinase [GTP], mitochondrial isoform X1 [K01596; EC 4.1.1.32]
- TCL1A (116484982): T-cell leukemia/lymphoma protein 1A [K10167]
- TCL1B (116484983): T-cell leukemia/lymphoma protein 1B [K16836]
- PGF (116485057): placenta growth factor isoform X1 [K16859]
- CHUK (116485121): inhibitor of nuclear factor kappa-B kinase subunit alpha isoform X1 [K04467; EC 2.7.11.10]
- AKT1 (116485139): RAC-alpha serine/threonine-protein kinase isoform X1 [K04456; EC 2.7.11.1]
- HSP90AA1 (116485178): heat shock protein HSP 90-alpha isoform X1 [K04079]
- LAMB4 (116809645): laminin subunit beta-4 [K06245]
- COL6A3 (116809682): collagen alpha-3(VI) chain isoform X2 [K06238]
- 116810056: 14-3-3 protein zeta/delta-like [K16197]
- EIF4E2 (116810071): eukaryotic translation initiation factor 4E type 2 isoform X1 [K03259]
- COL4A3 (116810136): collagen alpha-3(IV) chain [K06237]
- COL4A4 (116810138): collagen alpha-4(IV) chain [K06237]
- IRS1 (116810145): insulin receptor substrate 1 [K16172]
- 116810327: cyclic AMP-dependent transcription factor ATF-4 [K04374]
- FN1 (116810333): fibronectin isoform X1 [K05717]
- ERBB4 (116810355): receptor tyrosine-protein kinase erbB-4 isoform X5 [K05085; EC 2.7.10.1]
- CREB1 (116810385): cyclic AMP-responsive element-binding protein 1 isoform X3 [K05870]
- ITGAV (116810565): integrin alpha-V isoform X1 [K06487]
- ITGA4 (116810585): integrin alpha-4 [K06483]
- ATF2 (116810639): cyclic AMP-dependent transcription factor ATF-2 [K04450]
- ITGA6 (116810655): integrin alpha-6 isoform X3 [K06485]
- G6PC2 (116810699): glucose-6-phosphatase 2 isoform X1 [K01084; EC 3.1.3.9]
- ITGB6 (116810755): integrin beta-6 [K06589]
- RAC1 (116810870): ras-related C3 botulinum toxin substrate 1 [K04392]
- LAMB1 (116810921): laminin subunit beta-1 [K05636]
- COL4A6 (116811148): collagen alpha-6(IV) chain [K06237]
- YWHAG (116811152): 14-3-3 protein gamma [K16198]
- FGF16 (116811338): fibroblast growth factor 16 [K04358]
- LPAR4 (116811340): lysophosphatidic acid receptor 4 [K04275]
- VEGFD (116811530): vascular endothelial growth factor D [K05449]
- COL4A5 (116811947): collagen alpha-5(IV) chain [K06237]
- GNG5B (116811956): guanine nucleotide-binding protein G(I)/G(S)/G(O) subunit gamma-5B [K04542]
- MTCP1 (116812144): protein p13 MTCP-1 [K16837]
- EGFR (116812436): epidermal growth factor receptor [K04361; EC 2.7.10.1]
- CREB5 (116812715): cyclic AMP-responsive element-binding protein 5 isoform X5 [K09047]
- GNB1 (116812793): guanine nucleotide-binding protein G(I)/G(S)/G(T) subunit beta-1 [K04536]
- PIK3CD (116812889): phosphatidylinositol 4,5-bisphosphate 3-kinase catalytic subunit delta isoform isoform X1 [K00922; EC 2.7.1.153]
- MTOR (116812918): serine/threonine-protein kinase mTOR isoform X1 [K07203; EC 2.7.11.1]
- CASP9 (116812958): caspase-9 isoform X1 [K04399; EC 3.4.22.62]
- EPHA2 (116812973): ephrin type-A receptor 2 isoform X2 [K05103; EC 2.7.10.1]
- IL6 (116813186): interleukin-6 isoform X1 [K05405]
- SGK3 (116813226): serine/threonine-protein kinase Sgk3 isoform X1 [K13304; EC 2.7.11.1]
- ITGB8 (116813251): integrin beta-8 [K06591]
- IL7 (116813340): interleukin-7 [K05431]
- CCNE2 (116813431): G1/S-specific cyclin-E2 isoform X1 [K06626]
- ANGPT1 (116813515): angiopoietin-1 isoform X1 [K05465]
- MYC (116813588): myc proto-oncogene protein [K04377]
- PTK2 (116813620): focal adhesion kinase 1 isoform X1 [K05725; EC 2.7.10.2]
- COL1A2 (116814099): collagen alpha-2(I) chain [K06236]
- GNG11 (116814102): guanine nucleotide-binding protein G(I)/G(S)/G(O) subunit gamma-11 [K04546]
- GNGT1 (116814103): guanine nucleotide-binding protein G(T) subunit gamma-T1 [K04548]
- CDK6 (116814109): cyclin-dependent kinase 6 isoform X1 [K02091; EC 2.7.11.22]
- MAGI2 (116814166): membrane-associated guanylate kinase, WW and PDZ domain-containing protein 2 isoform X1 [K05629]
- RELN (116814200): reelin isoform X1 [K06249; EC 3.4.21.-]
- PIK3CG (116814224): phosphatidylinositol 4,5-bisphosphate 3-kinase catalytic subunit gamma isoform isoform X1 [K21289; EC 2.7.1.153]
- MET (116814273): hepatocyte growth factor receptor [K05099; EC 2.7.10.1]
- 116814342: dual specificity mitogen-activated protein kinase kinase 2-like [K04369; EC 2.7.12.2]
- CHRM2 (116814401): muscarinic acetylcholine receptor M2 [K04130]
- CREB3L2 (116814406): cyclic AMP-responsive element-binding protein 3-like protein 2 [K09048]
- NOS3 (116814534): nitric oxide synthase 3 isoform X1 [K13242; EC 1.14.13.39]
- RHEB (116814554): GTP-binding protein Rheb [K07208]

## Compounds on the reference map, across all species
AMP; Nitric oxide; 1-Phosphatidyl-D-myo-inositol 4,5-bisphosphate; Phosphatidylinositol-3,4,5-trisphosphate

## Related pathways
- Glycolysis / Gluconeogenesis; MAPK signaling pathway; ErbB signaling pathway; Chemokine signaling pathway; NF-kappa B signaling pathway; FoxO signaling pathway; Cell cycle; p53 signaling pathway; mTOR signaling pathway; Apoptosis; VEGF signaling pathway; Focal adhesion; Toll-like receptor signaling pathway; JAK-STAT signaling pathway; B cell receptor signaling pathway; Insulin signaling pathway
